Organism: Chenopodium quinoa
Source: MapMan bin assignment (PLAZA 5.0)

Genes assigned to this bin (1):
- LOC110686103 (calcium-dependent protein kinase 24-like)

MapMan bin: Multi-process regulation > RAM (Regulation of Ace2 and Morphogenesis) signalling > protein kinase component (SIK1)
Identifier: 27.12.3
Parent bin: Multi-process regulation > RAM (Regulation of Ace2 and Morphogenesis) signalling
